2-deoxy-D-ribose 1-phosphate degradation in Hippolais icterina

Class: Carbohydrate degradation. Proteins placed by automatic annotation (unreviewed entries).

Sub-pathway: D-glyceraldehyde 3-phosphate and acetaldehyde from 2-deoxy-alpha-D-ribose 1-phosphate
Step 2 of 2: deoxyribose-phosphate aldolase (EC 4.1.2.4). Genes: Dera (HIPICT_R02764, A0A7L2LDY6)
  2-deoxy-D-ribose 5-phosphate = D-glyceraldehyde 3-phosphate + acetaldehyde [RHEA:12821]
